Fatty acid elongation in Vibrio injensis
Subsystem of 1307414.3 (emmamglass/ProbioticsAndWomensHealth), a genome-scale metabolic model of Vibrio injensis. It holds 21 reactions and 8 genes.
The model file names no subsystems; reactions are grouped by the subsystem or pathway that their identifiers have in BiGG, VMH, KEGG or MetaCyc, so a group may be only a fragment of its pathway.
The model names genes by KEGG entries, such as vfl:AL536_20400. These are probably homologs, not this organism's own genes.

1. Enoyl-Coa Hydratase (C10:0) (rxn34730_c), EC 4.2.1.17, 4.2.1.74
   (S)-Hydroxydecanoyl-CoA <-> (2E)-Decenoyl-CoA + H2O  (cytosol)
   Genes: vfl:AL536_20400 or van:VAA_00818 or vfu:vfu_A02552 or dex:HWD60_13890

2. 3-Hydroxyacyl-Coa Dehydrogenase (C12:0) (rxn34737_c), EC 1.1.1.211, 1.1.1.35
   3-Oxododecanoyl-CoA + NADH + H+ <-> (S)-3-Hydroxydodecanoyl-CoA + NAD  (cytosol)
   Genes: vfl:AL536_20400 or van:VAA_00818 or vfu:vfu_A02552

3. Enoyl-Coa Hydratase (C12:0) (rxn34731_c), EC 4.2.1.17, 4.2.1.74
   (S)-3-Hydroxydodecanoyl-CoA <-> (2E)-Dodecenoyl-CoA + H2O  (cytosol)
   Genes: vfl:AL536_20400 or van:VAA_00818 or vfu:vfu_A02552 or dex:HWD60_13890

4. 3-Hydroxyacyl-Coa Dehydrogenase (C14:0) (rxn34738_c), EC 1.1.1.211, 1.1.1.35
   3-Oxotetradecanoyl-CoA + NADH + H+ <-> (S)-3-Hydroxytetradecanoyl-CoA + NAD  (cytosol)
   Genes: vfl:AL536_20400 or van:VAA_00818 or vfu:vfu_A02552

5. Enoyl-Coa Hydratase (C14:0) (rxn34732_c), EC 4.2.1.17, 4.2.1.74
   (S)-3-Hydroxytetradecanoyl-CoA <-> (2E)-Tetradecenoyl-CoA + H2O  (cytosol)
   Genes: vfl:AL536_20400 or van:VAA_00818 or vfu:vfu_A02552 or dex:HWD60_13890

6. 3-Hydroxyacyl-Coa Dehydrogenase (C16:0) (rxn34739_c), EC 1.1.1.211, 1.1.1.35
   3-Oxopalmitoyl-CoA + NADH + H+ <-> (S)-3-Hydroxyhexadecanoyl-CoA + NAD  (cytosol)
   Genes: vfl:AL536_20400 or van:VAA_00818 or vfu:vfu_A02552

7. Enoyl-Coa Hydratase (C16:0) (rxn34733_c), EC 4.2.1.17, 4.2.1.74
   (S)-3-Hydroxyhexadecanoyl-CoA <-> (2E)-Hexadecenoyl-CoA + H2O  (cytosol)
   Genes: vfl:AL536_20400 or van:VAA_00818 or vfu:vfu_A02552 or dex:HWD60_13890

8. Palmitoyl-Coa Deacylase (rxn20503_c), EC 3.1.2.2, 3.1.2.22
   H2O + Palmitoyl-CoA -> CoA + H+ + Palmitate  (cytosol)
   Genes: caa:Caka_0676

9. (3R)-3-Hydroxyacyl-CoA:NADP+ oxidoreductase (rxn06038_c), EC 1.1.1.330, 1.1.1.36
   (R)-3-Hydroxyacyl-CoA + NADP <-> 3-Oxoacyl-CoA + NADPH + H+  (cytosol)
   Genes: vvm:VVMO6_04115

10. 3-ketoacyl-CoA thiolase (rxn19982_c), EC 2.3.1.16
   CoA + 3-Oxododecanoyl-CoA <-> Acetyl-CoA + Decanoyl-CoA  (cytosol)
   Genes: vfl:AL536_15885 or vch:VC2759

11. Acetyl-Coa C-Acyltransferase, Putative / 3-Ketoacyl-Coa Thiolase, Putative (rxn19980_c), EC 2.3.1.16, 2.3.1.9
   Acetyl-CoA + Butyryl-CoA <-> CoA + 3-Oxohexanoyl-CoA  (cytosol)
   Genes: vfl:AL536_15885 or vch:VC2759

12. 3-Hydroxyacyl-Coa Dehydrogenase (C6:0) (rxn34734_c), EC 1.1.1.211, 1.1.1.35
   3-Oxohexanoyl-CoA + NADH + H+ <-> NAD + (S)-Hydroxyhexanoyl-CoA  (cytosol)
   Genes: vfl:AL536_20400 or van:VAA_00818 or vfu:vfu_A02552

13. Enoyl-Coa Hydratase (C6:0) (rxn34728_c), EC 4.2.1.-, 4.2.1.17, 4.2.1.74
   (S)-Hydroxyhexanoyl-CoA <-> (2E)-Hexenoyl-CoA + H2O  (cytosol)
   Genes: vfl:AL536_20400 or van:VAA_00818 or vfu:vfu_A02552 or dex:HWD60_13890

14. 3-ketoacyl-CoA thiolase (rxn19979_c), EC 2.3.1.155, 2.3.1.16
   CoA + 3-Oxopalmitoyl-CoA <-> Acetyl-CoA + Myristoyl-CoA  (cytosol)
   Genes: vfl:AL536_15885 or vch:VC2759

15. Acetyl-Coa C-Acyltransferase, Putative / 3-Ketoacyl-Coa Thiolase, Putative (rxn19989_c), EC 2.3.1.16
   Acetyl-CoA + Hexanoyl-CoA <-> CoA + 3-Oxooctanoyl-CoA  (cytosol)
   Genes: vfl:AL536_15885 or vch:VC2759

16. 3-Hydroxyacyl-Coa Dehydrogenase (C8:0) (rxn34735_c), EC 1.1.1.211, 1.1.1.35
   3-Oxooctanoyl-CoA + NADH + H+ <-> (S)-Hydroxyoctanoyl-CoA + NAD  (cytosol)
   Genes: vfl:AL536_20400 or van:VAA_00818 or vfu:vfu_A02552

17. Enoyl-Coa Hydratase (C8:0) (rxn34729_c), EC 4.2.1.17, 4.2.1.74
   (S)-Hydroxyoctanoyl-CoA <-> (2E)-Octenoyl-CoA + H2O  (cytosol)
   Genes: vfl:AL536_20400 or van:VAA_00818 or vfu:vfu_A02552 or dex:HWD60_13890

18. 3-ketoacyl-CoA thiolase (rxn19986_c), EC 2.3.1.16
   CoA + 3-Oxotetradecanoyl-CoA <-> Acetyl-CoA + Lauroyl-CoA  (cytosol)
   Genes: vfl:AL536_15885 or vch:VC2759

19. 3-ketoacyl-CoA thiolase (rxn19988_c), EC 2.3.1.16
   3-Oxodecanoyl-CoA + CoA <-> Acetyl-CoA + Octanoyl-CoA  (cytosol)
   Genes: vfl:AL536_15885 or vch:VC2759

20. (3S)-3-Hydroxyacyl-CoA hydro-lyase (rxn06216_c), EC 4.2.1.-, 4.2.1.134, 4.2.1.17
   (S)-3-Hydroxyacyl-CoA <-> trans-2-Enoyl-CoA + H2O  (cytosol)
   Genes: dex:HWD60_13890

21. (S)-Hydroxydecanoyl-CoA:NAD+ oxidoreductase (rxn03244_c), EC 1.1.1.211, 1.1.1.35
   (S)-Hydroxydecanoyl-CoA + NAD <-> NADH + H+ + 3-Oxodecanoyl-CoA  (cytosol)